Glycolysis in Seonamhaeicola maritimus

Class: Carbohydrate degradation. Proteins placed by automatic annotation (unreviewed entries).

Sub-pathway: D-glyceraldehyde 3-phosphate and glycerone phosphate from D-glucose
Step 2 of 4: glucose-6-phosphate isomerase (EC 5.3.1.9). Genes: pgi (FUA22_10125, A0A5C7GHY2)
  alpha-D-glucose 6-phosphate = beta-D-fructose 6-phosphate [RHEA:11816]
Step 3 of 4: 6-phosphofructokinase (EC 2.7.1.11). Genes: pfkA (FUA22_06260, A0A5C7GMI0)
  beta-D-fructose 6-phosphate + ATP = beta-D-fructose 1,6-bisphosphate + ADP + H(+) [RHEA:16109]
Step 4 of 4: fructose-bisphosphate aldolase (EC 4.1.2.13). Genes: fbaA (FUA22_01990, A0A5C7GKN3)
  beta-D-fructose 1,6-bisphosphate = D-glyceraldehyde 3-phosphate + dihydroxyacetone phosphate [RHEA:14729]

Sub-pathway: D-glyceraldehyde 3-phosphate from glycerone phosphate
Step 1 of 1: triose-phosphate isomerase (EC 5.3.1.1). Genes: tpiA (FUA22_15265, A0A5C7GEC5)
  D-glyceraldehyde 3-phosphate = dihydroxyacetone phosphate [RHEA:18585]

Sub-pathway: pyruvate from D-glyceraldehyde 3-phosphate
Step 2 of 5: phosphoglycerate kinase (EC 2.7.2.3). Genes: pgk (FUA22_11470, A0A5C7GHV9)
  (2R)-3-phosphoglycerate + ATP = (2R)-3-phospho-glyceroyl phosphate + ADP [RHEA:14801]
Step 3 of 5: phosphoglycerate mutase (2,3-diphosphoglycerate-dependent) (EC 5.4.2.11); phosphoglycerate mutase (2,3-diphosphoglycerate-independent) (EC 5.4.2.12). Genes: gpmI (FUA22_02275, A0A5C7GKB4)
  (2R)-2-phosphoglycerate = (2R)-3-phosphoglycerate [RHEA:15901]
Step 4 of 5: phosphopyruvate hydratase (EC 4.2.1.11). Genes: eno (FUA22_12095, A0A5C7GIX3), eno (FUA22_02785, A0A5C7GKN0)
  (2R)-2-phosphoglycerate = phosphoenolpyruvate + H2O [RHEA:10164]
Step 5 of 5: pyruvate kinase (EC 2.7.1.40). Genes: pyk (FUA22_12200, A0A5C7GI78)
  pyruvate + ATP = phosphoenolpyruvate + ADP + H(+) [RHEA:18157]
